A KEGG organism pathway
Organism: Granulicatella adiacens (Prokaryotes > Bacteria > Bacilli > Granulicatella)
Projected from a reference pathway through KEGG orthologs, so not all of it need apply to this organism.
Only part of this genome's gene assignments is listed here.

[Reactions]
- Urocanate => Dihydrourocanate. Dihydrourocanate + Acceptor <=> Urocanate + Reduced acceptor (R10330, EC 1.3.99.33). Catalysed by urocanate reductase: K8O88_06940.

Name of this pathway: Histidine metabolism - Granulicatella adiacens
KEGG pathway gad00340
Class: Metabolism > Amino acid metabolism
